Amino sugar and nucleotide sugar metabolism - Mycoavidus sp. B2-EB
KEGG pathway myco00520
Organism: Mycoavidus sp. B2-EB (Prokaryotes > Bacteria > Betaproteobacteria > Mycoavidus)
Projected from a reference pathway through KEGG orthologs, so not all of it need apply to this organism.
Class: Metabolism > Glycan biosynthesis and metabolism

[UDP-MurNAc biosynthesis, Fru-6P => UDP-MurNAc (module M00995, complete in this genome)]
1. D-Fructose 6-phosphate => D-Glucosamine 6-phosphate. L-Glutamine + D-Fructose 6-phosphate <=> L-Glutamate + D-Glucosamine 6-phosphate (R00768, EC 2.6.1.16). Catalysed by glutamine---fructose-6-phosphate transaminase (isomerizing): glmS (MPB2EB_0078).
2. D-Glucosamine 6-phosphate <=> alpha-D-Glucosamine 1-phosphate. alpha-D-Glucosamine 1-phosphate <=> D-Glucosamine 6-phosphate (R02060, EC 5.4.2.10). Catalysed by phosphoglucosamine mutase: glmM (MPB2EB_1447).
3. alpha-D-Glucosamine 1-phosphate => N-Acetyl-alpha-D-glucosamine 1-phosphate. Acetyl-CoA + alpha-D-Glucosamine 1-phosphate <=> CoA + N-Acetyl-alpha-D-glucosamine 1-phosphate (R05332, EC 2.3.1.157). Catalysed by bifunctional UDP-N-acetylglucosamine pyrophosphorylase / glucosamine-1-phosphate N-acetyltransferase: glmU (MPB2EB_0077).
4. N-Acetyl-alpha-D-glucosamine 1-phosphate => UDP-N-acetyl-alpha-D-glucosamine. UTP + N-Acetyl-alpha-D-glucosamine 1-phosphate <=> Diphosphate + UDP-N-acetyl-alpha-D-glucosamine (R00416, EC 2.7.7.23). Catalysed by bifunctional UDP-N-acetylglucosamine pyrophosphorylase / glucosamine-1-phosphate N-acetyltransferase: glmU.
5. UDP-N-acetyl-alpha-D-glucosamine => UDP-N-acetyl-3-(1-carboxyvinyl)-D-glucosamine. Phosphoenolpyruvate + UDP-N-acetyl-alpha-D-glucosamine <=> UDP-N-acetyl-3-(1-carboxyvinyl)-D-glucosamine + Orthophosphate (R00660, EC 2.5.1.7). Catalysed by UDP-N-acetylglucosamine 1-carboxyvinyltransferase: murA (MPB2EB_0287).
6. UDP-N-acetyl-3-(1-carboxyvinyl)-D-glucosamine => UDP-N-acetylmuramate. UDP-N-acetylmuramate + NAD+ <=> UDP-N-acetyl-3-(1-carboxyvinyl)-D-glucosamine + NADH + H+ (R03191, EC 1.3.1.98). Catalysed by UDP-N-acetylmuramate dehydrogenase: murB (MPB2EB_1537). Alternatively: UDP-N-acetylmuramate + NADP+ <=> UDP-N-acetyl-3-(1-carboxyvinyl)-D-glucosamine + NADPH + H+ (R03192, EC 1.3.1.98). Catalysed by UDP-N-acetylmuramate dehydrogenase: murB.

[UDP-MurNAc biosynthesis, anhMurNAc => UDP-MurNAc (module M00996, complete in this genome)]
1. 1,6-Anhydro-N-acetyl-beta-muramate => N-Acetylmuramic acid 6-phosphate. ATP + 1,6-Anhydro-N-acetyl-beta-muramate + H2O <=> ADP + N-Acetylmuramic acid 6-phosphate (R12755, EC 2.7.1.170). Catalysed by anhydro-N-acetylmuramic acid kinase: anmK (MPB2EB_1332).
2. N-Acetylmuramic acid 6-phosphate => N-Acetylmuramate. N-Acetylmuramic acid 6-phosphate + H2O <=> N-Acetylmuramate + Orthophosphate (R11785, EC 3.1.3.105). Catalysed by N-acetyl-D-muramate 6-phosphate phosphatase: MPB2EB_1214.
3. N-Acetylmuramate => N-Acetylmuramic acid alpha-1-phosphate. N-Acetylmuramate + ATP <=> N-Acetylmuramic acid alpha-1-phosphate + ADP (R11024, EC 2.7.1.221). Catalysed by N-acetylmuramate 1-kinase: MPB2EB_1321.
4. N-Acetylmuramic acid alpha-1-phosphate => UDP-N-acetylmuramate. N-Acetylmuramic acid alpha-1-phosphate + UTP <=> UDP-N-acetylmuramate + Diphosphate (R11025, EC 2.7.7.99). Catalysed by N-acetyl-alpha-D-muramate 1-phosphate uridylyltransferase: MPB2EB_1323.

[UDP-Glc biosynthesis, Glc => UDP-Glc (module M00549, partly present)]
1. alpha-D-Glucose => alpha-D-Glucose 6-phosphate. Reaction R01786 or R02189. No gene is listed for this step.
2. alpha-D-Glucose 6-phosphate <=> D-Glucose 1-phosphate. D-Glucose 1-phosphate <=> alpha-D-Glucose 6-phosphate (R00959, EC 5.4.2.2). Catalysed by phosphomannomutase / phosphoglucomutase: MPB2EB_1225.
3. D-Glucose 1-phosphate <=> UDP-glucose. UTP + D-Glucose 1-phosphate <=> Diphosphate + UDP-glucose (R00289, EC 2.7.7.9). Catalysed by UTP--glucose-1-phosphate uridylyltransferase: galU (MPB2EB_0153).

[Further reactions]
- UDP-glucose => UDP-glucuronate. UDP-glucose + H2O + 2 NAD+ <=> UDP-glucuronate + 2 NADH + 2 H+ (R00286, EC 1.1.1.22). Catalysed by UDPglucose 6-dehydrogenase: udg2 (MPB2EB_1198).
- D-Mannose 6-phosphate <=> D-Mannose 1-phosphate (R01818, EC 5.4.2.8). Catalysed by phosphomannomutase / phosphoglucomutase: MPB2EB_1225.
- UDP-glucose <=> UDP-alpha-D-galactose (R00291, EC 5.1.3.2). Catalysed by UDP-glucose 4-epimerase: MPB2EB_1226.
- UDP-N-acetyl-alpha-D-glucosamine <=> UDP-N-acetyl-D-mannosamine (R00420, EC 5.1.3.14). Catalysed by UDP-N-acetylglucosamine 2-epimerase (non-hydrolysing): MPB2EB_1171.
- N-Acetyl-D-glucosamine 6-phosphate => D-Glucosamine 6-phosphate. N-Acetyl-D-glucosamine 6-phosphate + H2O <=> D-Glucosamine 6-phosphate + Acetate (R02059, EC 3.5.1.25). Catalysed by N-acetylglucosamine-6-phosphate deacetylase: MPB2EB_1501.
- N-Acetyl-D-glucosamine => N-Acetyl-alpha-D-glucosamine 1-phosphate. N-Acetyl-D-glucosamine + ATP <=> N-Acetyl-alpha-D-glucosamine 1-phosphate + ADP (R08968, EC 2.7.1.162, 2.7.1.-). Catalysed by N-acetylmuramate 1-kinase: MPB2EB_1321.
- D-Glucosamine => D-Glucosamine 6-phosphate. ATP + D-Glucosamine <=> ADP + D-Glucosamine 6-phosphate (R01961, EC 2.7.1.8). Catalysed by glucosamine kinase: MPB2EB_1570.
- Chitobiose => N-Acetyl-D-glucosamine. Chitobiose + H2O <=> 2 N-Acetyl-D-glucosamine (R00022, EC 3.2.1.52). Catalysed by beta-N-acetylhexosaminidase: nagZ (MPB2EB_0513).
- alpha-D-Glucose 6-phosphate <=> beta-D-Fructose 6-phosphate (R02740, EC 5.3.1.9). Catalysed by glucose-6-phosphate isomerase: pgi (MPB2EB_1005).
- alpha-D-Glucose 6-phosphate <=> D-Fructose 6-phosphate (R13199, EC 5.3.1.9). Catalysed by glucose-6-phosphate isomerase: pgi.
- D-Mannose => D-Mannose 6-phosphate. Protein N(pi)-phospho-L-histidine + D-Mannose <=> Protein histidine + D-Mannose 6-phosphate (R02630, EC 2.7.1.191). Catalysed by mannose PTS system EIIA component: MPB2EB_1579.

[Other genes on the map]
- wecC (MPB2EB_1172): UDP-N-acetyl-D-mannosamine dehydrogenase [K02472; EC 1.1.1.336]
- MPB2EB_0378: UDP-4-amino-4-deoxy-L-arabinose-oxoglutarate aminotransferase [K10012; EC 2.4.2.53]
- MPB2EB_0375: hypothetical protein [K13014; EC 3.5.1.-]
- MPB2EB_0348: CDP-6-deoxy-delta-3,4-glucoseen reductase [K00523; EC 1.17.1.1]

[Modules complete in this genome]
- UDP-GlcNAc biosynthesis, prokaryotes, Fru-6P => UDP-GlcNAc (M00909)
- UDP-MurNAc biosynthesis, Fru-6P => UDP-MurNAc (M00995)
- UDP-MurNAc biosynthesis, anhMurNAc => UDP-MurNAc (M00996)
